MapMan bin: Amino acid metabolism > biosynthesis > glutamate family > glutamate-derived amino acids > arginine
Species: Eragrostis curvula
Database: MapMan bin assignment (PLAZA 5.0)
Identifier: 4.1.1.1.2
Parent bin: Amino acid metabolism > biosynthesis > glutamate family > glutamate-derived amino acids
Child terms with annotated genes: Amino acid metabolism > biosynthesis > glutamate family > glutamate-derived amino acids > arginine > carbamoyl phosphate synthetase heterodimer (2); Amino acid metabolism > biosynthesis > glutamate family > glutamate-derived amino acids > arginine > ornithine carbamoyltransferase (1); Amino acid metabolism > biosynthesis > glutamate family > glutamate-derived amino acids > arginine > argininosuccinate synthetase (4); Amino acid metabolism > biosynthesis > glutamate family > glutamate-derived amino acids > arginine > argininosuccinate lyase (1)

Amino acid metabolism > biosynthesis > glutamate family > glutamate-derived amino acids > arginine > carbamoyl phosphate synthetase heterodimer (2):
EJB05_16000, EJB05_19700

Amino acid metabolism > biosynthesis > glutamate family > glutamate-derived amino acids > arginine > ornithine carbamoyltransferase (1):
EJB05_19662

Amino acid metabolism > biosynthesis > glutamate family > glutamate-derived amino acids > arginine > argininosuccinate synthetase (4):
EJB05_02937, EJB05_02952, EJB05_16298, EJB05_54820

Amino acid metabolism > biosynthesis > glutamate family > glutamate-derived amino acids > arginine > argininosuccinate lyase (1):
EJB05_06930
